Sulfate assimilation in Kwoniella mangroviensis CBS 10435

Class: Sulfur metabolism. Proteins placed by automatic annotation (unreviewed entries).

Member: adenylyl-sulfate kinase (EC 2.7.1.25); sulfate adenylyltransferase (EC 2.7.7.4). Genes: MET3 (L486_00892, A0A1B9J0D7)
  adenosine 5'-phosphosulfate + ATP = 3'-phosphoadenylyl sulfate + ADP + H(+) [RHEA:24152]
  sulfate + ATP + H(+) = adenosine 5'-phosphosulfate + diphosphate [RHEA:18133]
